FAD biosynthesis in Blastococcus colisei

Class: Cofactor biosynthesis. Proteins placed by automatic annotation (unreviewed entries).

Sub-pathway: FAD from FMN
Step 1 of 1: FAD synthase (EC 2.7.7.2); riboflavin kinase (EC 2.7.1.26). Genes: FHU33_1289 (A0A543PCU2)
  FMN + ATP + H(+) = FAD + diphosphate [RHEA:17237]
  riboflavin + ATP = FMN + ADP + H(+) [RHEA:14357]
